A KEGG organism pathway
Organism: Nautilia profundicola (Prokaryotes > Bacteria > Campylobacterota > Nautilia)
Derived from the reference map by orthology, which does not show that the pathway is active here.

## Interactions and regulation (reference wiring, genes placed by orthology)
* Key: -> activation, -| inhibition, => induced expression, =| repressed expression, --- binding, -+- dissociation, ..> indirect effect, -/- lost interaction, ... state change.
* NAMH_0679 [mcp] group (NAMH_0679 [mcp], NAMH_0824 [mcp], NAMH_1064 [mcp], NAMH_0356 [mcp], NAMH_1443 [mcp]) -> the complex of NAMH_0364 [cheW] + NAMH_0362 [cheA]
* NAMH_0362 [cheA] -> NAMH_0134 [cheY]; NAMH_0361 [cheV] (phosphorylation)
* NAMH_0134 [cheY] ..> the complex of NAMH_1345 [fliN]/NAMH_0300 [fliN] + fliM + fliG
* the complex of NAMH_1345 [fliN]/NAMH_0300 [fliN] + fliM + fliG ..> the complex of NAMH_1162 [motA] + NAMH_1161 [motB]
* NAMH_1345 [fliN]/NAMH_0300 [fliN] -| NAMH_0134 [cheY] (dephosphorylation)

## Genes
* NAMH_0679: methyl-accepting chemotaxis sensory transducer [K03406]
* NAMH_0824: methyl-accepting chemotaxis sensory transducer [K03406]
* NAMH_1064: mcp-signal transduction protein [K03406]
* NAMH_0356: methyl-accepting chemotaxis sensory transducer [K03406]
* NAMH_1443: putative mcp-domain signal transduction protein [K03406]
* NAMH_0362: chemotaxis protein CheA [K03407; EC 2.7.13.3]
* NAMH_0364: purine-binding chemotaxis protein chew [K03408]
* NAMH_0134: chemotaxis response regulator [K03413]
* NAMH_0361: chemotaxis protein ec 2.7.3 [K03415]
* fliG (NAMH_1100): flagellar motor switch protein FliG [K02410]
* fliM (NAMH_1346): flagellar motor switch protein FliM [K02416]
* NAMH_1345: flagellar protein FliY [K02417]
* NAMH_0300: surface presentation of antigens (spoa) protein [K02417]
* NAMH_1162: motility protein A-flagellar motor component [K02556]
* NAMH_1161: OmpA/MotB [K02557]

This pathway is Bacterial chemotaxis - Nautilia profundicola.
KEGG pathway nam02030
Class: Cellular Processes > Cell motility
